Organism: Stappia taiwanensis. Proteins placed by automatic annotation (unreviewed entries).

Sub-pathway: 2-oxobutanoate from pyruvate
Step 1 of 3: (R)-citramalate synthase (EC 2.3.3.21). Genes: H1W37_08485 (A0A838XXR3)
  pyruvate + acetyl-CoA + H2O = (3R)-citramalate + CoA + H(+) [RHEA:19045]

Sub-pathway: L-isoleucine from 2-oxobutanoate
Step 1 of 4: acetolactate synthase (EC 2.2.1.6). Genes: H1W37_05315 (A0A838XI57), ilvN (H1W37_05310, A0A838XQS9)
  2 pyruvate + H(+) = (2S)-2-acetolactate + CO2 [RHEA:25249]
Step 2 of 4: ketol-acid reductoisomerase (NADP(+)) (EC 1.1.1.86); ketol-acid reductoisomerase [NAD(P)(+)] (EC 1.1.1.383). Genes: ilvC (H1W37_01805, A0A838XJW1)
  (2R)-2,3-dihydroxy-3-methylbutanoate + NADP(+) = (2S)-2-acetolactate + NADPH + H(+) [RHEA:22068]
  (2R,3R)-2,3-dihydroxy-3-methylpentanoate + NADP(+) = (S)-2-ethyl-2-hydroxy-3-oxobutanoate + NADPH + H(+) [RHEA:13493]
Step 3 of 4: dihydroxy-acid dehydratase (EC 4.2.1.9). Genes: ilvD (H1W37_04880, A0A838XV82)
  (2R)-2,3-dihydroxy-3-methylbutanoate = 3-methyl-2-oxobutanoate + H2O [RHEA:24809]
  (2R,3R)-2,3-dihydroxy-3-methylpentanoate = (S)-3-methyl-2-oxopentanoate + H2O [RHEA:27694]
Step 4 of 4: branched-chain-amino-acid transaminase (EC 2.6.1.42). Genes: ilvE (H1W37_06040, A0A838XWJ3)
  L-isoleucine + 2-oxoglutarate = (S)-3-methyl-2-oxopentanoate + L-glutamate [RHEA:24801]
  L-valine + 2-oxoglutarate = 3-methyl-2-oxobutanoate + L-glutamate [RHEA:24813]
  L-leucine + 2-oxoglutarate = 4-methyl-2-oxopentanoate + L-glutamate [RHEA:18321]

Pathway: L-isoleucine biosynthesis (amino-acid biosynthesis) in Stappia taiwanensis.
